Type VII secretion system in Nocardioides JS614

Genome GCF_000015265.1 (Actinomycetota); 2 of 11 orthologous groups present.

- EccB, Type VII secretion system protein EccB (COG6049): NOCA_RS02960 (WP_011753804.1, 482 aa)
- EccC, Type VII secretion system protein EccC (COG6062): NOCA_RS02935 (WP_011753799.1, 1326 aa)
Not found in this genome: EccA (COG1223), EccE (COG6050), EspE (COG6052), EspF (COG6053), EspG (COG6054), EspH (COG6055), EspJ (COG6056), EspK (COG6057), EssA (COG6051)
